Pathway: Lysine degradation - Xenopus tropicalis (tropical clawed frog)
KEGG pathway xtr00310
Organism: Xenopus tropicalis (tropical clawed frog) (Eukaryotes > Animals > Amphibians > Anura)
Genes are placed on KEGG's reference pathway by orthology. The organism may not use every step.
Class: Metabolism > Amino acid metabolism

[Lysine degradation, lysine => saccharopine => acetoacetyl-CoA (module M00032, complete in this genome)]
Step 1: L-Lysine => N6-(L-1,3-Dicarboxypropyl)-L-lysine. N6-(L-1,3-Dicarboxypropyl)-L-lysine + NADP+ + H2O <=> L-Lysine + 2-Oxoglutarate + NADPH + H+ (R00716, EC 1.5.1.8). Catalysed by alpha-aminoadipic semialdehyde synthase: aass (496923).
Step 2: N6-(L-1,3-Dicarboxypropyl)-L-lysine <=> L-2-Aminoadipate 6-semialdehyde. N6-(L-1,3-Dicarboxypropyl)-L-lysine + NAD+ + H2O <=> L-Glutamate + L-2-Aminoadipate 6-semialdehyde + NADH + H+ (R02313, EC 1.5.1.9). Catalysed by alpha-aminoadipic semialdehyde synthase: aass.
Step 3: L-2-Aminoadipate 6-semialdehyde => L-2-Aminoadipate. L-2-Aminoadipate 6-semialdehyde + NAD+ + H2O <=> L-2-Aminoadipate + NADH + H+ (R03102, EC 1.2.1.31). Catalysed by aldehyde dehydrogenase family 7 member A1: aldh7a1 (549131). Alternatively: L-2-Aminoadipate 6-semialdehyde + NADP+ + H2O <=> L-2-Aminoadipate + NADPH + H+ (R03103, EC 1.2.1.31). Catalysed by aldehyde dehydrogenase family 7 member A1: aldh7a1.
Step 4: L-2-Aminoadipate <=> 2-Oxoadipate. L-2-Aminoadipate + 2-Oxoglutarate <=> 2-Oxoadipate + L-Glutamate (R01939, EC 2.6.1.39). Catalysed by kynurenine/2-aminoadipate aminotransferase: aadat (496662).
Step 5: 2-Oxoadipate + Enzyme N6-(lipoyl)lysine => [Dihydrolipoyllysine-residue succinyltransferase] S-glutaryldihydrolipoyllysine. 2-Oxoadipate + Enzyme N6-(lipoyl)lysine <=> [Dihydrolipoyllysine-residue succinyltransferase] S-glutaryldihydrolipoyllysine + CO2 (R01940, EC 1.2.4.-). Catalysed by 2-oxoadipate dehydrogenase E1 component: dhtkd1 (100493977). Alternatively: 2-Oxoadipate + Thiamin diphosphate <=> 4-Carboxy-1-hydroxybutyryl-ThPP + CO2 (R13166, EC 1.2.4.-). Catalysed by 2-oxoadipate dehydrogenase E1 component: dhtkd1. Then: 4-Carboxy-1-hydroxybutyryl-ThPP + Enzyme N6-(lipoyl)lysine <=> [Dihydrolipoyllysine-residue succinyltransferase] S-glutaryldihydrolipoyllysine + Thiamin diphosphate (R13167, EC 1.2.4.-). Catalysed by 2-oxoadipate dehydrogenase E1 component: dhtkd1.
Step 6: [Dihydrolipoyllysine-residue succinyltransferase] S-glutaryldihydrolipoyllysine => Glutaryl-CoA. Glutaryl-CoA + Enzyme N6-(dihydrolipoyl)lysine <=> CoA + [Dihydrolipoyllysine-residue succinyltransferase] S-glutaryldihydrolipoyllysine (R02571, EC 2.3.1.61). Catalysed by 2-oxoglutarate dehydrogenase E2 component (dihydrolipoamide succinyltransferase): dlst (448316).
* Alternative to steps 5-6: 2-Oxoadipate => Glutaryl-CoA. 2-Oxoadipate + CoA + NAD+ <=> Glutaryl-CoA + CO2 + NADH + H+ (R01933, EC 1.2.1.-). Catalysed by dihydrolipoyl dehydrogenase: dld (100485480); 2-oxoglutarate dehydrogenase E2 component (dihydrolipoamide succinyltransferase): dlst; 2-oxoadipate dehydrogenase E1 component: dhtkd1.
Step 7: New starting compound: Enzyme N6-(dihydrolipoyl)lysine => Enzyme N6-(lipoyl)lysine. Enzyme N6-(dihydrolipoyl)lysine + NAD+ <=> Enzyme N6-(lipoyl)lysine + NADH + H+ (R07618, EC 1.8.1.4). Catalysed by dihydrolipoyl dehydrogenase: dld.
Step 8: From the product of step 6: Glutaryl-CoA => Crotonoyl-CoA. Glutaryl-CoA + Electron-transferring flavoprotein <=> Crotonoyl-CoA + Reduced electron-transferring flavoprotein + CO2 (R02488, EC 1.3.8.6). Catalysed by glutaryl-CoA dehydrogenase: gcdh (549043).
Step 9: Crotonoyl-CoA => (S)-3-Hydroxybutanoyl-CoA. (S)-3-Hydroxybutanoyl-CoA <=> Crotonoyl-CoA + H2O (R03026, EC 4.2.1.17). Catalysed by enoyl-CoA hydratase: echs1 (448019); enoyl-CoA hydratase / 3-hydroxyacyl-CoA dehydrogenase / 3,2-trans-enoyl-CoA isomerase: ehhadh (100216115); enoyl-CoA hydratase / long-chain 3-hydroxyacyl-CoA dehydrogenase: hadha (394832).
Step 10: (S)-3-Hydroxybutanoyl-CoA <=> Acetoacetyl-CoA. (S)-3-Hydroxybutanoyl-CoA + NAD+ <=> Acetoacetyl-CoA + NADH + H+ (R01975, EC 1.1.1.35). Catalysed by 3-hydroxyacyl-CoA dehydrogenase: hadh (496484); enoyl-CoA hydratase / 3-hydroxyacyl-CoA dehydrogenase / 3,2-trans-enoyl-CoA isomerase: ehhadh.

[Further reactions]
* Acetoacetyl-CoA => Acetyl-CoA. 2 Acetyl-CoA <=> CoA + Acetoacetyl-CoA (R00238, EC 2.3.1.9). Catalysed by acetyl-CoA C-acetyltransferase: acat2 (394562), acat1 (594960).
* L-Pipecolate => (S)-2,3,4,5-Tetrahydropyridine-2-carboxylate. L-Pipecolate + Oxygen <=> (S)-2,3,4,5-Tetrahydropyridine-2-carboxylate + Hydrogen peroxide (R02204, EC 1.5.3.7). Catalysed by sarcosine oxidase / L-pipecolate oxidase: pipox (548382).
* Protein lysine => Procollagen 5-hydroxy-L-lysine. Protein lysine + 2-Oxoglutarate + Oxygen <=> Procollagen 5-hydroxy-L-lysine + Succinate + CO2 (R03376, EC 1.14.11.4). Catalysed by procollagen-lysine,2-oxoglutarate 5-dioxygenase 1: plod1 (779793); procollagen-lysine,2-oxoglutarate 5-dioxygenase 2: plod2 (100489636); lysyl hydroxylase/galactosyltransferase/glucosyltransferase: plod3 (734090).
* Procollagen 5-hydroxy-L-lysine => 5-(D-Galactosyloxy)-L-lysine-procollagen. UDP-alpha-D-galactose + Procollagen 5-hydroxy-L-lysine <=> UDP + 5-(D-Galactosyloxy)-L-lysine-procollagen (R03380, EC 2.4.1.50). Catalysed by collagen beta-1,O-galactosyltransferase: cercam (100488028), colgalt1 (100488616), colgalt2 (100495682); lysyl hydroxylase/galactosyltransferase/glucosyltransferase: plod3.
* L-Hydroxylysine => 5-Phosphooxy-L-lysine. GTP + L-Hydroxylysine <=> GDP + 5-Phosphooxy-L-lysine (R03378, EC 2.7.1.81). Catalysed by hydroxylysine kinase: hykk (549168).
* Protein lysine => Protein N6-methyl-L-lysine. Protein lysine + S-Adenosyl-L-methionine <=> Protein N6-methyl-L-lysine + S-Adenosyl-L-homocysteine (R03875, EC 2.1.1.354, 2.1.1.355, 2.1.1.356, 2.1.1.357, 2.1.1.359, 2.1.1.360, 2.1.1.361, 2.1.1.364, 2.1.1.367, 2.1.1.370, 2.1.1.371, 2.1.1.60). Catalysed by [histone H3]-lysine9 N-methyltransferase (ecotropic virus integration site 1 protein): mecom (100496511); [histone H3]-lysine4 N-trimethyltransferase ASH1L: ash1l (108645568); [histone H3]-lysine4 N-trimethyltransferase MLL1: kmt2a (100135006); [histone H3]-lysine4 N-trimethyltransferase MLL2: kmt2d (100494109); [histone H3]-lysine4 N-trimethyltransferase MLL3: kmt2c (100486829); [histone H3]-lysine4 N-trimethyltransferase MLL5: kmt2e (779539); [histone H3]-lysine9 N-trimethyltransferase SUV39H: suv39h1 (116408207), suv39h2 (549262); [histone H3]-lysine9 N-trimethyltransferase EHMT: ehmt1 (100124713), ehmt2 (100484992); [histone H3]-lysine4 N-trimethyltransferase SETD1: setd1a (100487270), setd1b (780106); [histone H3]-lysine36 N-trimethyltransferase: setd2 (100492810); [histone H3]-lysine36 N-dimethyltransferase NSD2: nsd2 (100125213); [histone H3]-lysine4 N-dimethyltransferase / [histone H3]-lysine27 N-dimethyltransferase: nsd3 (100216035); [histone H3]-lysine4/36 N-trimethyltransferase SMYD: smyd1 (100145429), smyd3 (100494527), smyd2 (100495522); [histone H3]-lysine79 N-trimethyltransferase: dot1l (100497594); [histone H4]-lysine20 N-methyltransferase SETD8: kmt5a (780276); [histone H3]-lysine27 N-trimethyltransferase EZH2: ezh2 (550047); [histone H3]-lysine4 N-methyltransferase: setd7 (613102); [histone H3]-lysine9 N-trimethyltransferase PRDM2: prdm2 (100170624); [histone H3]-lysine36 N-dimethyltransferase SETMAR: setmar (100135741); [histone H3]-lysine4 N-trimethyltransferase MLL4: kmt2b (100144721); [histone H3]-lysine36 N-dimethyltransferase NSD1: nsd1 (100145675); [histone H3]-lysine27 N-trimethyltransferase EZH1: ezh1 (100493532); [histone H3]-lysine9 N-trimethyltransferase SETDB2: setdb2 (100124743); calmodulin-lysine N-methyltransferase: camkmt (549184); [histone H4]-lysine20 N-methyltransferase PRDM6: prdm6 (100494529); [histone H3]-lysine9 N-methyltransferase: prdm16 (100485690).
* Protein N6-methyl-L-lysine => Protein N6,N6-dimethyl-L-lysine. S-Adenosyl-L-methionine + Protein N6-methyl-L-lysine <=> S-Adenosyl-L-homocysteine + Protein N6,N6-dimethyl-L-lysine (R04866, EC 2.1.1.354, 2.1.1.355, 2.1.1.356, 2.1.1.357, 2.1.1.359, 2.1.1.360, 2.1.1.362, 2.1.1.370, 2.1.1.371, 2.1.1.60). Catalysed by [histone H3]-lysine4 N-trimethyltransferase ASH1L: ash1l; [histone H3]-lysine4 N-trimethyltransferase MLL1: kmt2a; [histone H3]-lysine4 N-trimethyltransferase MLL2: kmt2d; [histone H3]-lysine4 N-trimethyltransferase MLL3: kmt2c; [histone H3]-lysine4 N-trimethyltransferase MLL5: kmt2e; [histone H3]-lysine9 N-trimethyltransferase SUV39H: suv39h1, suv39h2; [histone H3]-lysine9 N-trimethyltransferase EHMT: ehmt1, ehmt2; [histone H3]-lysine4 N-trimethyltransferase SETD1: setd1a, setd1b; [histone H3]-lysine36 N-trimethyltransferase: setd2; [histone H3]-lysine36 N-dimethyltransferase NSD2: nsd2; [histone H3]-lysine4 N-dimethyltransferase / [histone H3]-lysine27 N-dimethyltransferase: nsd3; [histone H3]-lysine4/36 N-trimethyltransferase SMYD: smyd1, smyd3, smyd2; [histone H3]-lysine79 N-trimethyltransferase: dot1l; [histone H4]-N-methyl-L-lysine20 N-methyltransferase: kmt5b (100038141), kmt5c (100145748); [histone H3]-lysine27 N-trimethyltransferase EZH2: ezh2; [histone H3]-lysine9 N-trimethyltransferase PRDM2: prdm2; [histone H3]-lysine36 N-dimethyltransferase SETMAR: setmar; [histone H3]-lysine4 N-trimethyltransferase MLL4: kmt2b; [histone H3]-lysine36 N-dimethyltransferase NSD1: nsd1; [histone H3]-lysine27 N-trimethyltransferase EZH1: ezh1; [histone H3]-lysine9 N-trimethyltransferase SETDB2: setdb2; calmodulin-lysine N-methyltransferase: camkmt.
* Protein N6,N6-dimethyl-L-lysine => Protein N6,N6,N6-trimethyl-L-lysine. S-Adenosyl-L-methionine + Protein N6,N6-dimethyl-L-lysine <=> S-Adenosyl-L-homocysteine + Protein N6,N6,N6-trimethyl-L-lysine (R04867, EC 2.1.1.354, 2.1.1.355, 2.1.1.356, 2.1.1.359, 2.1.1.360, 2.1.1.366, 2.1.1.60). Catalysed by [histone H3]-lysine4 N-trimethyltransferase ASH1L: ash1l; [histone H3]-lysine4 N-trimethyltransferase MLL1: kmt2a; [histone H3]-lysine4 N-trimethyltransferase MLL2: kmt2d; [histone H3]-lysine4 N-trimethyltransferase MLL3: kmt2c; [histone H3]-lysine4 N-trimethyltransferase MLL5: kmt2e; [histone H3]-lysine9 N-trimethyltransferase SUV39H: suv39h1, suv39h2; [histone H3]-lysine9 N-trimethyltransferase EHMT: ehmt1, ehmt2; [histone H3]-N6,N6-dimethyl-lysine9 N-methyltransferase: setdb1 (100490309); [histone H3]-lysine4 N-trimethyltransferase SETD1: setd1a, setd1b; [histone H3]-lysine36 N-trimethyltransferase: setd2; [histone H3]-lysine36 N-dimethyltransferase NSD2: nsd2; [histone H3]-lysine4 N-dimethyltransferase / [histone H3]-lysine27 N-dimethyltransferase: nsd3; [histone H3]-lysine4/36 N-trimethyltransferase SMYD: smyd1, smyd3, smyd2; [histone H3]-lysine79 N-trimethyltransferase: dot1l; [histone H3]-lysine27 N-trimethyltransferase EZH2: ezh2; [histone H3]-lysine9 N-trimethyltransferase PRDM2: prdm2; [histone H3]-lysine4 N-trimethyltransferase MLL4: kmt2b; [histone H3]-lysine36 N-dimethyltransferase NSD1: nsd1; [histone H3]-lysine27 N-trimethyltransferase EZH1: ezh1; [histone H3]-lysine9 N-trimethyltransferase SETDB2: setdb2; calmodulin-lysine N-methyltransferase: camkmt.
* N6,N6,N6-Trimethyl-L-lysine => (3S)-3-Hydroxy-N6,N6,N6-trimethyl-L-lysine. N6,N6,N6-Trimethyl-L-lysine + 2-Oxoglutarate + Oxygen <=> (3S)-3-Hydroxy-N6,N6,N6-trimethyl-L-lysine + Succinate + CO2 (R03451, EC 1.14.11.8). Catalysed by trimethyllysine dioxygenase: tmlhe (100124877).
* 4-Trimethylammoniobutanal => 4-Trimethylammoniobutanoate. 4-Trimethylammoniobutanal + NAD+ + H2O <=> 4-Trimethylammoniobutanoate + NADH + H+ (R03283, EC 1.2.1.3, 1.2.1.47). Catalysed by aldehyde dehydrogenase (NAD+): aldh1b1 (100498540), aldh2 (448267), aldh3a2 (549291), aldh16a1 (733905); aldehyde dehydrogenase family 9 member A1: aldh9a1 (448752); aldehyde dehydrogenase family 7 member A1: aldh7a1.
* 4-Trimethylammoniobutanoate => Carnitine. 4-Trimethylammoniobutanoate + 2-Oxoglutarate + Oxygen <=> Carnitine + Succinate + CO2 (R02397, EC 1.14.11.1). Catalysed by gamma-butyrobetaine dioxygenase: bbox1 (100145728).

[Modules complete in this genome]
* Lysine degradation, lysine => saccharopine => acetoacetyl-CoA (M00032)
